Serine biosynthesis in Phreatobacter cathodiphilus S-12

Genome GCF_003008515.1 (Alphaproteobacteria); 4 of 4 orthologous groups present.

- SerA, Phosphoglycerate dehydrogenase (COG0111; EC 1.1.1.95): C6569_RS12250 (WP_106749115.1, 530 aa), C6569_RS12335 (WP_106749132.1, 428 aa), C6569_RS12395 (WP_106749143.1, 323 aa), C6569_RS12600 (WP_106749179.1, 308 aa), C6569_RS14835 (WP_106749574.1, 316 aa)
  (2R)-3-phosphoglycerate + NAD(+) = 3-phosphooxypyruvate + NADH + H(+)
- SerC, Phosphoserine aminotransferase (COG1932; EC 2.6.1.52): C6569_RS12255 (WP_106749116.1, 391 aa)
  (1) O-phospho-L-serine + 2-oxoglutarate = 3-phosphooxypyruvate + L-glutamate. (2) 4-(phosphooxy)-L-threonine + 2-oxoglutarate = (R)-3-hydroxy-2-oxo-4-phosphooxybutanoate + L-glutamate
- SerB, Phosphoserine phosphatase (COG0560; EC 3.1.3.3): C6569_RS03720 (WP_106750881.1, 298 aa)
  (1) O-phospho-L-serine + H2O = L-serine + phosphate. (2) O-phospho-D-serine + H2O = D-serine + phosphate
- GlyA, Glycine/serine hydroxymethyltransferase (COG0112; EC 2.1.2.1): C6569_RS04145 (WP_106747651.1, 435 aa)
  (6R)-5,10-methylene-5,6,7,8-tetrahydrofolate + glycine + H2O = (6S)-5,6,7,8-tetrahydrofolate + L-serine
